Organism: Mangrovihabitans endophyticus. Proteins placed by automatic annotation (unreviewed entries).

Sub-pathway: S-adenosyl-L-methionine from L-methionine
Step 1 of 1: methionine adenosyltransferase (EC 2.5.1.6). Genes: metK (GCM10012284_55060, A0A8J3C3R4)
  L-methionine + ATP + H2O = S-adenosyl-L-methionine + phosphate + diphosphate [RHEA:21080]

Pathway: S-adenosyl-L-methionine biosynthesis (amino-acid biosynthesis) in Mangrovihabitans endophyticus.
